L-histidine biosynthesis in Halonotius roseus

Class: Amino-acid biosynthesis. Proteins placed by automatic annotation (unreviewed entries).

Sub-pathway: L-histidine from 5-phospho-alpha-D-ribose 1-diphosphate
Step 1 of 9: ATP phosphoribosyltransferase (EC 2.4.2.17). Genes: hisG (EWF95_09840, A0A544QPC1)
  1-(5-phospho-beta-D-ribosyl)-ATP + diphosphate = 5-phospho-alpha-D-ribose 1-diphosphate + ATP [RHEA:18473]
Step 2 of 9: phosphoribosyl-ATP diphosphatase (EC 3.6.1.31). Genes: hisE (EWF95_05840, A0A544QSP4)
  1-(5-phospho-beta-D-ribosyl)-ATP + H2O = 1-(5-phospho-beta-D-ribosyl)-5'-AMP + diphosphate + H(+) [RHEA:22828]
Step 3 of 9: phosphoribosyl-AMP cyclohydrolase (EC 3.5.4.19). Genes: hisI (EWF95_09750, A0A544QPB4)
  1-(5-phospho-beta-D-ribosyl)-5'-AMP + H2O = 1-(5-phospho-beta-D-ribosyl)-5-[(5-phospho-beta-D-ribosylamino)methylideneamino]imidazole-4-carboxamide [RHEA:20049]
Step 4 of 9: 1-(5-phosphoribosyl)-5-[(5-phosphoribosylamino)methylideneamino]imidazole-4-carboxamide isomerase (EC 5.3.1.16). Genes: hisA (EWF95_08320, A0A544QNP5)
  1-(5-phospho-beta-D-ribosyl)-5-[(5-phospho-beta-D-ribosylamino)methylideneamino]imidazole-4-carboxamide = 5-[(5-phospho-1-deoxy-D-ribulos-1-ylimino)methylamino]-1-(5-phospho-beta-D-ribosyl)imidazole-4-carboxamide [RHEA:15469]
Step 5 of 9: imidazole glycerol-phosphate synthase (EC 4.3.2.10). Genes: hisF (EWF95_04860, A0A544QS40)
  5-[(5-phospho-1-deoxy-D-ribulos-1-ylimino)methylamino]-1-(5-phospho-beta-D-ribosyl)imidazole-4-carboxamide + L-glutamine = D-erythro-1-(imidazol-4-yl)glycerol 3-phosphate + 5-amino-1-(5-phospho-beta-D-ribosyl)imidazole-4-carboxamide + L-glutamate + H(+) [RHEA:24793]
Step 5 of 9: imidazole glycerol-phosphate synthase (EC 4.3.2.10); glutaminase (EC 3.5.1.2). Genes: hisH (EWF95_03005, A0A544QR55)
  5-[(5-phospho-1-deoxy-D-ribulos-1-ylimino)methylamino]-1-(5-phospho-beta-D-ribosyl)imidazole-4-carboxamide + L-glutamine = D-erythro-1-(imidazol-4-yl)glycerol 3-phosphate + 5-amino-1-(5-phospho-beta-D-ribosyl)imidazole-4-carboxamide + L-glutamate + H(+) [RHEA:24793]
  L-glutamine + H2O = L-glutamate + NH4(+) [RHEA:15889]
Step 6 of 9: imidazoleglycerol-phosphate dehydratase (EC 4.2.1.19). Genes: hisB (EWF95_08325, A0A544QNI8)
  D-erythro-1-(imidazol-4-yl)glycerol 3-phosphate = 3-(imidazol-4-yl)-2-oxopropyl phosphate + H2O [RHEA:11040]
Step 7 of 9: histidinol-phosphate transaminase (EC 2.6.1.9). Genes: hisC (EWF95_13255, A0A544QL77)
  L-histidinol phosphate + 2-oxoglutarate = 3-(imidazol-4-yl)-2-oxopropyl phosphate + L-glutamate [RHEA:23744]
Step 9 of 9: histidinol dehydrogenase (EC 1.1.1.23). Genes: hisD (EWF95_02130, A0A544QQP5)
  L-histidinol + 2 NAD(+) + H2O = L-histidine + 2 NADH + 3 H(+) [RHEA:20641]
